Chromatin organisation > chromatin structure > DNA wrapping
Brassica rapa, MapMan bin assignment (PLAZA 5.0)

Identifier: 12.1.1
Parent bin: Chromatin organisation > chromatin structure
Child terms with annotated genes: Chromatin organisation > chromatin structure > DNA wrapping > histone (H2A) (23); Chromatin organisation > chromatin structure > DNA wrapping > histone (H2B) (13); Chromatin organisation > chromatin structure > DNA wrapping > histone (H3) (11); Chromatin organisation > chromatin structure > DNA wrapping > histone (H4) (15)

Chromatin organisation > chromatin structure > DNA wrapping > histone (H2A) (23):
- BraA09t38198Z
- BraA10t43793Z
- BraA08t32311Z
- BraA01t03517Z
- BraA02t04722Z
- BraA03t10457Z
- BraA06t23384Z
- BraA05t21694Z
- BraA02t05755Z
- BraA03t11400Z
- BraA06t23785Z
- BraA10t43287Z
- BraA09t41914Z
- BraA09t38197Z
- BraA08t35404Z
- BraA07t29898Z
- BraA05t20777Z
- BraA02t08846Z
- BraA06t26662Z
- BraA01t03897Z
- BraA09t36176Z
- BraA05t20885Z
- BraA01t01791Z

Chromatin organisation > chromatin structure > DNA wrapping > histone (H2B) (13):
- BraA04t16298Z
- BraA10t43796Z
- BraA03t11841Z
- BraA06t25202Z
- BraA07t29628Z
- BraA03t10402Z
- BraA02t05752Z
- BraA03t10454Z
- BraA07t29859Z
- BraA10t43890Z
- BraA09t40128Z
- BraA04t17745Z
- BraA06t23730Z

Chromatin organisation > chromatin structure > DNA wrapping > histone (H3) (11):
- BraA02t09313Z
- BraA02t07044Z
- BraA03t09795Z
- BraA01t00093Z
- BraA10t44770Z
- BraA09t37596Z
- BraA03t09822Z
- BraA10t44771Z
- BraA09t36551Z
- BraA07t30515Z
- BraA04t16466Z

Chromatin organisation > chromatin structure > DNA wrapping > histone (H4) (15):
- BraA02t05775Z
- BraA03t10468Z
- BraA03t11313Z
- BraA03t11839Z
- BraA04t17748Z
- BraA04t18345Z
- BraA05t19806Z
- BraA06t23687Z
- BraA06t23700Z
- BraA06t25203Z
- BraA07t29629Z
- BraA08t35449Z
- BraA09t40132Z
- BraA09t41955Z
- BraA09t41968Z
